Fructose and mannose metabolism in Nocardia cummidelens NBRC 100378
Subsystem of EMBL GEMs Nocardia cummidelens NBRC 100378, a genome-scale metabolic model of Nocardia cummidelens NBRC 100378. It holds 3 reactions and 3 genes.
The model file names no subsystems; reactions are grouped by the subsystem or pathway that their identifiers have in BiGG, VMH, KEGG or MetaCyc, so a group may be only a fragment of its pathway.

- GTP + H+ + D-Mannose 1-phosphate → GDP-D-mannose + Diphosphate in the cytosol. Mannose 1 phosphate guanylyltransferase (EC 2.7.7.13), encoded by manB.
- H+ [extracellular space] + L-Rhamnose [extracellular space] → H+ [cytosol] + L-Rhamnose [cytosol]. L-rhamnose transport via proton symport, no gene assigned.
- NAD+ + D-Sorbitol → D-Fructose + H+ + NADH in the cytosol. D sorbitol dehydrogenase  D fructose producing (EC 1.1.1.15), encoded by WP_063005829.1 or WP_063005836.1.